Pathway: Mismatch repair - Anaerolinea thermophila
KEGG pathway atm03430
Organism: Anaerolinea thermophila (Prokaryotes > Bacteria > Chloroflexota > Anaerolinea)
Derived from the reference map by orthology, which does not show that the pathway is active here.
Class: Genetic Information Processing > Replication and repair

DNA mismatch repair (MMR) is a highly conserved biological pathway that plays a key role in maintaining genomic stability. MMR corrects DNA mismatches generated during DNA replication, thereby preventing mutations from becoming permanent in dividing cells. MMR also suppresses homologous recombination and was recently shown to play a role in DNA damage signaling. Defects in MMR are associated with genome-wide instability, predisposition to certain types of cancer including HNPCC, resistance to certain chemotherapeutic agents, and abnormalities in meiosis and sterility in mammalian systems. The Escherichia coli MMR pathway has been extensively studied and is well characterized. In E. coli, the mismatch-activated MutS-MutL-ATP complex licenses MutH to incise the nearest unmethylated GATC sequence. UvrD and an exonuclease generate a gap. This gap is filled by pol III and DNA ligase. The GATC sites are then methylated by Dam. Several human MMR proteins have been identified based on their homology to E. coli MMR proteins. These include human homologs of MutS and MutL. Although E. coli MutS and MutL proteins are homodimers, human MutS and MutL homologs are heterodimers. The role of hemimethylated dGATC sites as a signal for strand discrimination is not conserved from E. coli to human. Human MMR is presumed to be nick-directed in vivo, and is thought to discriminate daughter and template strands using a strand-specific nick.

Genes
- mutS (ANT_20730): DNA mismatch repair protein MutS [K03555]
- ANT_30000: MutS2 family protein [K07456]
- mutL (ANT_12970): DNA mismatch repair protein MutL [K03572]
- pcrA (ANT_25570): ATP-dependent DNA helicase PcrA [K03657; EC 5.6.2.4]
- ANT_19790: putative ATP-dependent DNA helicase [K03657; EC 5.6.2.4]
- xseA (ANT_26230): exodeoxyribonuclease VII large subunit [K03601; EC 3.1.11.6]
- xseB (ANT_26240): exodeoxyribonuclease VII small subunit [K03602; EC 3.1.11.6]
- recJ (ANT_13120): single-stranded-DNA-specific exonuclease [K07462; EC 3.1.-.-]
- recJ (ANT_28330): single-stranded-DNA-specific exonuclease [K07462; EC 3.1.-.-]
- ssb (ANT_22420): single-strand DNA-binding protein [K03111]
- ssb (ANT_06220): single-stranded DNA-binding protein [K03111]
- ssb (ANT_24420): putative single-strand DNA-binding protein [K03111]
- ssb (ANT_21880): putative single-strand DNA-binding protein [K03111]
- dnaE (ANT_01830): DNA polymerase III alpha subunit [K02337; EC 2.7.7.7]
- dnaN (ANT_27130): DNA polymerase III beta subunit [K02338; EC 2.7.7.7]
- dnaX (ANT_01340): DNA polymerase III gamma and tau subunits [K02343; EC 2.7.7.7]
- holA (ANT_30440): DNA polymerase III delta subunit [K02340; EC 2.7.7.7]
- holB (ANT_02540): putative DNA polymerase III delta' subunit [K02341; EC 2.7.7.7]
- ANT_22240: hypothetical protein [K02342; EC 2.7.7.7]
- ligA (ANT_15470): DNA ligase [K01972; EC 6.5.1.2]
